Organism: Homo sapiens

Components:
- EEF2 (Elongation factor 2, UniProt P13639)
- FBXO9 (F-box only protein 9, UniProt Q9UK97)

hu.MAP: huMAP3_03548.1
Evidence: machine learning method evidence used in automatic assertion (ECO:0008004)

Complex: Predicted complex EEF2-FBXO9
Complex Portal accession: CPX-25527